A KEGG organism pathway
Organism: Endomicrobium proavitum (Prokaryotes > Bacteria > Elusimicrobiota > Endomicrobium)
Genes are placed on KEGG's reference pathway by orthology. The organism may not use every step.

## Reaction sequence 1
1. Phosphoenolpyruvate + D-Erythrose 4-phosphate => 2-Dehydro-3-deoxy-D-arabino-heptonate 7-phosphate. Phosphoenolpyruvate + D-Erythrose 4-phosphate + H2O <=> 2-Dehydro-3-deoxy-D-arabino-heptonate 7-phosphate + Orthophosphate (R01826, EC 2.5.1.54). Catalysed by 3-deoxy-7-phosphoheptulonate synthase: aroF (Epro_1272).
2. 2-Dehydro-3-deoxy-D-arabino-heptonate 7-phosphate => 3-Dehydroquinate. 2-Dehydro-3-deoxy-D-arabino-heptonate 7-phosphate <=> 3-Dehydroquinate + Orthophosphate (R03083, EC 4.2.3.4). Catalysed by 3-dehydroquinate synthase: aroB (Epro_1154).
3. 3-Dehydroquinate <=> 3-Dehydroshikimate. 3-Dehydroquinate <=> 3-Dehydroshikimate + H2O (R03084, EC 4.2.1.10). Catalysed by 3-dehydroquinate dehydratase II: aroQ (Epro_1155).
4. 3-Dehydroshikimate <=> Shikimate. Shikimate + NADP+ <=> 3-Dehydroshikimate + NADPH + H+ (R02413, EC 1.1.1.25). Catalysed by shikimate dehydrogenase: aroE (Epro_1227).
5. Shikimate => Shikimate 3-phosphate. ATP + Shikimate <=> ADP + Shikimate 3-phosphate (R02412, EC 2.7.1.71). Catalysed by shikimate kinase: aroK (Epro_0023).
6. Shikimate 3-phosphate <=> 5-O-(1-Carboxyvinyl)-3-phosphoshikimate. Phosphoenolpyruvate + Shikimate 3-phosphate <=> Orthophosphate + 5-O-(1-Carboxyvinyl)-3-phosphoshikimate (R03460, EC 2.5.1.19). Catalysed by 3-phosphoshikimate 1-carboxyvinyltransferase: aroA (Epro_1274).
7. 5-O-(1-Carboxyvinyl)-3-phosphoshikimate => Chorismate. 5-O-(1-Carboxyvinyl)-3-phosphoshikimate <=> Chorismate + Orthophosphate (R01714, EC 4.2.3.5). Catalysed by chorismate synthase: aroC (Epro_0022).

## Reaction sequence 2
1. Chorismate => Anthranilate. Chorismate + Ammonia <=> Anthranilate + Pyruvate + H2O (R00985, EC 4.1.3.27). Catalysed by anthranilate synthase component I: trpE (Epro_0708); anthranilate synthase component II: trpG (Epro_0707). Alternatively: Chorismate + L-Glutamine <=> Anthranilate + Pyruvate + L-Glutamate (R00986, EC 4.1.3.27). Catalysed by anthranilate synthase component I: trpE; anthranilate synthase component II: trpG.
2. Anthranilate <=> N-(5-Phospho-D-ribosyl)anthranilate. N-(5-Phospho-D-ribosyl)anthranilate + Diphosphate <=> Anthranilate + 5-Phospho-alpha-D-ribose 1-diphosphate (R01073, EC 2.4.2.18). Catalysed by anthranilate phosphoribosyltransferase: trpD (Epro_0706).
3. N-(5-Phospho-D-ribosyl)anthranilate <=> 1-(2-Carboxyphenylamino)-1-deoxy-D-ribulose 5-phosphate (R03509, EC 5.3.1.24). Catalysed by phosphoribosylanthranilate isomerase: trpF (Epro_0425), trpF (Epro_0704).
4. 1-(2-Carboxyphenylamino)-1-deoxy-D-ribulose 5-phosphate <=> Indoleglycerol phosphate. 1-(2-Carboxyphenylamino)-1-deoxy-D-ribulose 5-phosphate <=> Indoleglycerol phosphate + CO2 + H2O (R03508, EC 4.1.1.48). Catalysed by indole-3-glycerol phosphate synthase: trpC (Epro_0705).
5. Indoleglycerol phosphate <=> L-Tryptophan. L-Serine + Indoleglycerol phosphate <=> L-Tryptophan + D-Glyceraldehyde 3-phosphate + H2O (R02722, EC 4.2.1.20). Catalysed by tryptophan synthase alpha chain: trpA (Epro_0702); tryptophan synthase beta chain: trpB (Epro_0703); tryptophan synthase beta chain: trpB (Epro_1060).

## Reaction sequence 3
1. Chorismate <=> Prephenate (R01715, EC 5.4.99.5). Catalysed by chorismate mutase / prephenate dehydratase: pheA (Epro_1270).
2. Prephenate <=> 3-(4-Hydroxyphenyl)pyruvate. Prephenate + NAD+ <=> 3-(4-Hydroxyphenyl)pyruvate + CO2 + NADH + H+ (R01728, EC 1.3.1.12). Catalysed by prephenate dehydrogenase: tyrA (Epro_1273).
3. 3-(4-Hydroxyphenyl)pyruvate <=> L-Tyrosine. L-Tyrosine + 2-Oxoglutarate <=> 3-(4-Hydroxyphenyl)pyruvate + L-Glutamate (R00734, EC 2.6.1.1, 2.6.1.9). Catalysed by aspartate aminotransferase: aatA (Epro_1330); histidinol-phosphate aminotransferase: hisC (Epro_1271).

## Further reactions
* Prephenate => Phenylpyruvate. Prephenate <=> Phenylpyruvate + H2O + CO2 (R01373, EC 4.2.1.51). Catalysed by chorismate mutase / prephenate dehydratase: pheA.
* Phenylpyruvate <=> L-Phenylalanine. L-Phenylalanine + 2-Oxoglutarate <=> Phenylpyruvate + L-Glutamate (R00694, EC 2.6.1.1, 2.6.1.9). Catalysed by aspartate aminotransferase: aatA; histidinol-phosphate aminotransferase: hisC.
* L-Arogenate => L-Phenylalanine. L-Arogenate <=> L-Phenylalanine + H2O + CO2 (R00691, EC 4.2.1.51). Catalysed by chorismate mutase / prephenate dehydratase: pheA.
* Indoleglycerol phosphate <=> Indole. Indoleglycerol phosphate <=> Indole + D-Glyceraldehyde 3-phosphate (R02340, EC 4.2.1.20). Catalysed by tryptophan synthase alpha chain: trpA; tryptophan synthase beta chain: trpB; tryptophan synthase beta chain: trpB.
* Indole => L-Tryptophan. L-Serine + Indole <=> L-Tryptophan + H2O (R00674, EC 4.2.1.20). Catalysed by tryptophan synthase alpha chain: trpA; tryptophan synthase beta chain: trpB; tryptophan synthase beta chain: trpB.

This pathway is Phenylalanine, tyrosine and tryptophan biosynthesis - Endomicrobium proavitum.
KEGG pathway epo00400
Class: Metabolism > Amino acid metabolism

## Modules complete in this genome
* Shikimate pathway, phosphoenolpyruvate + erythrose-4P => chorismate (M00022)
* Tryptophan biosynthesis, chorismate => tryptophan (M00023)
